One subsystem of KBase model GCF_000969965.1, a genome-scale metabolic model of Methanosarcina sp. WWM596: 25 reactions and 19 genes.
The model file names no subsystems; reactions are grouped by the subsystem or pathway that their identifiers have in BiGG, VMH, KEGG or MetaCyc, so a group may be only a fragment of its pathway.

reaction | equation | compartment | EC | gene rule | PMID
ATP:CMP phosphotransferase | ATP + CMP + H+ ⇌ ADP + CDP | cytosol | 2.7.4.14, 2.7.4.25 | cmk | -
ATP:CDP phosphotransferase | ATP + CDP ⇌ ADP + CTP | cytosol | 2.7.4.6 | ndk | -
2'-Deoxyuridine 5'-triphosphate:oxydized-thioredoxin 2'-oxidoreductase | CTP + trdrd → H2O + dCTP + trdox | cytosol | 1.17.4.2 | nrdD | -
ATP:dCDP phosphotransferase | ATP + dCDP ⇌ ADP + dCTP | cytosol | 2.7.4.6 | ndk | -
NADPH:oxidized-thioredoxin oxidoreductase | NADPH + H+ + trdox ⇌ NADP + trdrd | cytosol | 1.6.4.5, 1.8.1.9 | trxB | -
2'-Deoxyuridine 5'-triphosphate:oxydized-thioredoxin 2'-oxidoreductase | UTP + trdrd → H2O + dUTP + trdox | cytosol | 1.17.4.2 | nrdD | -
ATP:dUDP phosphotransferase | ATP + dUDP ⇌ ADP + dUTP | cytosol | 2.7.4.6 | ndk | -
dUTP nucleotidohydrolase | H2O + dUTP → PPi + 2 H+ + dUMP | cytosol | 3.6.1.19, 3.6.1.23 | MSWHS_RS01640 | -
2'-Deoxyuridine 5'-monophosphate phosphohydrolase | H2O + dUMP → Phosphate + Deoxyuridine | cytosol | 3.1.3.5 | surE | -
5,10-Methylenetetrahydrofolate:dUMP C-methyltransferase | 5-10-Methylenetetrahydrofolate + dUMP → dTMP + Dihydrofolate | cytosol | 2.1.1.45 | MSWHS_RS00520 and MSWHS_RS06760 | -
ATP:dTMP phosphotransferase | ATP + H+ + dTMP ⇌ ADP + dTDP | cytosol | 2.7.4.12, 2.7.4.13, 2.7.4.9 | tmk | -
ATP:dTDP phosphotransferase | ATP + dTDP ⇌ ADP + TTP | cytosol | 2.7.4.6 | ndk | -
UTP:ammonia ligase(ADP-forming) | ATP + NH3 + UTP ⇌ ADP + Phosphate + CTP + 2 H+ | cytosol | 6.3.4.2 | pyrG | -
ATP:dCMP phosphotransferase | ATP + H+ + dCMP ⇌ ADP + dCDP | cytosol | 2.7.4.14, 2.7.4.25 | cmk | -
dCMP aminohydrolase | H2O + H+ + dCMP → NH3 + dUMP | cytosol | 3.5.4.12 | MSWHS_RS17610 | -
Orotidine-5'-phosphate:diphosphate phospho-alpha-D-ribosyl-transferase | PRPP + Orotate → PPi + H+ + Orotidylic acid | cytosol | 2.4.2.10 | pyrE | -
orotidine-5'-phosphate carboxy-lyase (UMP-forming) | H+ + Orotidylic acid → CO2 + UMP | cytosol | 4.1.1.23 | pyrF | -
ATP:UMP phosphotransferase | ATP + H+ + UMP → ADP + UDP | cytosol | 2.7.4.14, 2.7.4.22, 2.7.4.4 | - | -
(S)-Dihydroorotate amidohydrolase | H2O + S-Dihydroorotate ⇌ H+ + N-Carbamoyl-L-aspartate | cytosol | 3.5.2.3 | MSWHS_RS13435 | -
ITP:cytidine 5'-phosphotransferase | ITP + Cytidine ⇌ CMP + H+ + IDP | cytosol | 2.7.1.48 | cmk | -
P1,P4-bis(5'-uridyl)-tetraphosphate uridylohydrolase | H2O + UppppU → UTP + H+ + UMP | cytosol | 3.6.1.17 | MSWHS_RS13105 | -
UTP:L-glutamine amido-ligase (ADP-forming) | H2O + ATP + L-Glutamine + UTP → ADP + Phosphate + L-Glutamate + CTP + 2 H+ | cytosol | 6.3.4.2 | pyrG | -
ATP:UDP phosphotransferase | ATP + UDP ⇌ ADP + UTP | cytosol | 2.7.4.6 | ndk | -
hydrogen-carbonate:L-glutamine amido-ligase (ADP-forming, carbamate-phosphorylating) | H2O + 2 ATP + L-Glutamine + H2CO3 → 2 ADP + Phosphate + L-Glutamate + 2 H+ + Carbamoylphosphate | cytosol | 6.3.5.5 | carB and carA | -
Carbamoyl-phosphate:L-aspartate carbamoyltransferase | L-Aspartate + Carbamoylphosphate → Phosphate + H+ + N-Carbamoyl-L-aspartate | cytosol | 2.1.3.2 | pyrB or pyrI | -

Subsystem: Pyrimidine metabolism